A KEGG organism pathway
Organism: Paenibacillus baekrokdamisoli (Prokaryotes > Bacteria > Bacilli > Paenibacillus)
The steps and any description are KEGG's general ones. This genome's genes are matched to them by orthology.

Reaction sequence 1:
Step 1: Phosphoenolpyruvate + D-Erythrose 4-phosphate => 2-Dehydro-3-deoxy-D-arabino-heptonate 7-phosphate. Phosphoenolpyruvate + D-Erythrose 4-phosphate + H2O <=> 2-Dehydro-3-deoxy-D-arabino-heptonate 7-phosphate + Orthophosphate (R01826, EC 2.5.1.54). Catalysed by 3-deoxy-7-phosphoheptulonate synthase: aroF2 (Back11_29410); 3-deoxy-7-phosphoheptulonate synthase / chorismate mutase: Back11_43780.
Step 2: 2-Dehydro-3-deoxy-D-arabino-heptonate 7-phosphate => 3-Dehydroquinate. 2-Dehydro-3-deoxy-D-arabino-heptonate 7-phosphate <=> 3-Dehydroquinate + Orthophosphate (R03083, EC 4.2.3.4). Catalysed by 3-dehydroquinate synthase: aroB (Back11_23320).
Step 3: 3-Dehydroquinate <=> 3-Dehydroshikimate. 3-Dehydroquinate <=> 3-Dehydroshikimate + H2O (R03084, EC 4.2.1.10). Catalysed by 3-dehydroquinate dehydratase II: aroQ (Back11_24740).
Step 4: 3-Dehydroshikimate <=> Shikimate. Shikimate + NADP+ <=> 3-Dehydroshikimate + NADPH + H+ (R02413, EC 1.1.1.25). Catalysed by shikimate dehydrogenase: aroE (Back11_26900).
Step 5: Shikimate => Shikimate 3-phosphate. ATP + Shikimate <=> ADP + Shikimate 3-phosphate (R02412, EC 2.7.1.71). Catalysed by shikimate kinase: aroK (Back11_09440), Back11_19510.
Step 6: Shikimate 3-phosphate <=> 5-O-(1-Carboxyvinyl)-3-phosphoshikimate. Phosphoenolpyruvate + Shikimate 3-phosphate <=> Orthophosphate + 5-O-(1-Carboxyvinyl)-3-phosphoshikimate (R03460, EC 2.5.1.19). Catalysed by 3-phosphoshikimate 1-carboxyvinyltransferase: aroA_1 (Back11_09450), aroA_2 (Back11_60010).
Step 7: 5-O-(1-Carboxyvinyl)-3-phosphoshikimate => Chorismate. 5-O-(1-Carboxyvinyl)-3-phosphoshikimate <=> Chorismate + Orthophosphate (R01714, EC 4.2.3.5). Catalysed by chorismate synthase: aroC_1 (Back11_23330), aroC_2 (Back11_33010).

Reaction sequence 2:
Step 1: Chorismate => Anthranilate. Chorismate + Ammonia <=> Anthranilate + Pyruvate + H2O (R00985, EC 4.1.3.27). Catalysed by anthranilate synthase component I: trpE (Back11_23300). Alternatively: Chorismate + L-Glutamine <=> Anthranilate + Pyruvate + L-Glutamate (R00986, EC 4.1.3.27). Catalysed by anthranilate synthase component I: trpE.
Step 2: Anthranilate <=> N-(5-Phospho-D-ribosyl)anthranilate. N-(5-Phospho-D-ribosyl)anthranilate + Diphosphate <=> Anthranilate + 5-Phospho-alpha-D-ribose 1-diphosphate (R01073, EC 2.4.2.18). Catalysed by anthranilate phosphoribosyltransferase: trpD (Back11_23290).
Step 3: N-(5-Phospho-D-ribosyl)anthranilate <=> 1-(2-Carboxyphenylamino)-1-deoxy-D-ribulose 5-phosphate (R03509, EC 5.3.1.24). Catalysed by phosphoribosylanthranilate isomerase: trpF (Back11_23270).
Step 4: 1-(2-Carboxyphenylamino)-1-deoxy-D-ribulose 5-phosphate <=> Indoleglycerol phosphate. 1-(2-Carboxyphenylamino)-1-deoxy-D-ribulose 5-phosphate <=> Indoleglycerol phosphate + CO2 + H2O (R03508, EC 4.1.1.48). Catalysed by indole-3-glycerol phosphate synthase: trpC (Back11_23280).
Step 5: Indoleglycerol phosphate <=> L-Tryptophan. L-Serine + Indoleglycerol phosphate <=> L-Tryptophan + D-Glyceraldehyde 3-phosphate + H2O (R02722, EC 4.2.1.20). Catalysed by tryptophan synthase alpha chain: Back11_20630, trpA (Back11_23250); tryptophan synthase beta chain: trpB_1 (Back11_20640), trpB_2 (Back11_23260).

Reaction sequence 3:
Step 1: Chorismate <=> Prephenate (R01715, EC 5.4.99.5). Catalysed by chorismate mutase: aroH (Back11_23310); chorismate mutase: Back11_06120; 3-deoxy-7-phosphoheptulonate synthase / chorismate mutase: Back11_43780.
Step 2: Prephenate => Phenylpyruvate. Prephenate <=> Phenylpyruvate + H2O + CO2 (R01373, EC 4.2.1.51). Catalysed by prephenate dehydratase: pheA (Back11_06160).
Step 3: Phenylpyruvate <=> L-Phenylalanine. L-Phenylalanine + 2-Oxoglutarate <=> Phenylpyruvate + L-Glutamate (R00694, EC 2.6.1.9). Catalysed by histidinol-phosphate aminotransferase: hisC_1 (Back11_23240), hisC_2 (Back11_31380).

Reaction sequence 4:
Step 1: Chorismate <=> Prephenate. Reaction R01715 (aroH, Back11_06120, Back11_43780), as in step 1 of reaction sequence 3.
Step 2: Prephenate <=> 3-(4-Hydroxyphenyl)pyruvate. Prephenate + NAD+ <=> 3-(4-Hydroxyphenyl)pyruvate + CO2 + NADH + H+ (R01728, EC 1.3.1.12). Catalysed by prephenate dehydrogenase: tyrA (Back11_23230).
Step 3: 3-(4-Hydroxyphenyl)pyruvate <=> L-Tyrosine. L-Tyrosine + 2-Oxoglutarate <=> 3-(4-Hydroxyphenyl)pyruvate + L-Glutamate (R00734, EC 2.6.1.9). Catalysed by histidinol-phosphate aminotransferase: hisC_1, hisC_2.

Further reactions:
L-Arogenate => L-Phenylalanine. L-Arogenate <=> L-Phenylalanine + H2O + CO2 (R00691, EC 4.2.1.51). Catalysed by prephenate dehydratase: pheA.
Indoleglycerol phosphate <=> Indole. Indoleglycerol phosphate <=> Indole + D-Glyceraldehyde 3-phosphate (R02340, EC 4.2.1.20). Catalysed by tryptophan synthase alpha chain: Back11_20630, trpA; tryptophan synthase beta chain: trpB_1, trpB_2.
Indole => L-Tryptophan. L-Serine + Indole <=> L-Tryptophan + H2O (R00674, EC 4.2.1.20). Catalysed by tryptophan synthase alpha chain: Back11_20630, trpA; tryptophan synthase beta chain: trpB_1, trpB_2.

This pathway is Phenylalanine, tyrosine and tryptophan biosynthesis - Paenibacillus baekrokdamisoli.
KEGG pathway pbk00400
Class: Metabolism > Amino acid metabolism

Modules complete in this genome:
Shikimate pathway, phosphoenolpyruvate + erythrose-4P => chorismate (M00022)
